Virion - Lassa virus and SFTS virus - Cyprinus carpio (common carp)
KEGG pathway ccar03273
Organism: Cyprinus carpio (common carp) (Eukaryotes > Animals > Fishes > Cypriniformes)
Genes are placed on KEGG's reference pathway by orthology. The organism may not use every step.
Class: Genetic Information Processing > Information processing in viruses

Genes
tfr1b (109050630): transferrin receptor 1b isoform X1 [K06503]
109061839: transferrin receptor protein 1-like [K06503]
tfr1a (109099116): transferrin receptor 1a isoform X1 [K06503]
109101992: transferrin receptor protein 1-like [K06503]
tfrc (109102145): transferrin receptor protein 1 [K06503]
109087165: lysosome-associated membrane glycoprotein 1-like isoform X1 [K06528]
lamp1b (109096814): lysosome-associated membrane glycoprotein 1-like [K06528]
109096817: lysosome-associated membrane glycoprotein 1-like [K06528]
lamp1a (109098124): lysosome-associated membrane glycoprotein 1 [K06528]
109067796: CD209 antigen-like protein E [K06563]
109049467: neuropilin-2-like isoform X1 [K06819]
109069615: neuropilin-2-like isoform X1 [K06819]
nrp2b (109095921): neuropilin-2 [K06819]
109095922: neuropilin-2-like isoform X1 [K06819]
myh11a (109052876): LOW QUALITY PROTEIN: myosin-11-like [K10352]
109062338: myosin-10 isoform X1 [K10352]
109062378: myosin-9-like isoform X1 [K10352]
109079137: myosin-9-like [K10352]
109065936: LOW QUALITY PROTEIN: protocadherin-9-like [K16498]
pcdh11 (109069458): protocadherin-11 X-linked-like [K16498]
109088678: LOW QUALITY PROTEIN: protocadherin-7-like [K16498]
109092801: protocadherin-1-like [K16498]
pcdh1a (109093379): LOW QUALITY PROTEIN: protocadherin-1-like [K16498]
109096231: protocadherin-20-like [K16498]
109098639: LOW QUALITY PROTEIN: protocadherin-20-like [K16498]
109098640: LOW QUALITY PROTEIN: protocadherin-20-like [K16498]
109101427: LOW QUALITY PROTEIN: protocadherin-11 X-linked-like [K16498]
109101745: protocadherin-20-like [K16498]
pcdh1b (109102363): protocadherin-1-like [K16498]
